A pathway in Sus scrofa.

Interactions (the order is not curated; it follows the arrows of the diagram):
1. Dolichyl phosphate leads to Dolichyl β-D-glucosyl phosphate (catalysed by ALG5)
2. Dolichyl phosphate is converted to Dolichyl phosphate D-mannose (catalysed by (DPM1, DPM2, DPM3))
3. Dolichyl diphosphate is converted to Dolichyl phosphate (catalysed by DOLPP1)
4. Dolichyl phosphate is converted to G00001 (catalysed by DPAGT1)
5. G00001 is converted to G00002 (catalysed by (ALG13, ALG14))
6. G00002 + GDP-D-mannose is converted to G00003 (catalysed by ALG1)
7. G00003 is converted to G00004 (catalysed by ALG2)
8. G00004 is converted to G00005 (catalysed by ALG2)
9. G00005 is converted to G10526 (catalysed by ALG11)
10. G10526 is converted to G00006 (catalysed by ALG11)
11. G00006 is converted to G00006 [endoplasmic reticulum] (catalysed by RFT1 [endoplasmic reticulum])
12. G00006 [endoplasmic reticulum] + Dolichyl phosphate D-mannose is converted to G10595 [endoplasmic reticulum] (promoted by MPDU1; catalysed by ALG3 [endoplasmic reticulum]; PMID 11733556)
13. G10595 [endoplasmic reticulum] is converted to G10596 [endoplasmic reticulum] (catalysed by ALG9 [endoplasmic reticulum])
14. G10596 [endoplasmic reticulum] is converted to G10597 [endoplasmic reticulum] (catalysed by ALG12 [endoplasmic reticulum])
15. G10597 [endoplasmic reticulum] is converted to G00007 [endoplasmic reticulum] (catalysed by ALG9 [endoplasmic reticulum])
16. G00007 [endoplasmic reticulum] + Dolichyl β-D-glucosyl phosphate is converted to G10598 [endoplasmic reticulum] (catalysed by ALG6 [endoplasmic reticulum]; promoted by MPDU1; PMID 11733556)
17. G10598 [endoplasmic reticulum] is converted to G10599 [endoplasmic reticulum] (catalysed by ALG8 [endoplasmic reticulum])
18. G10599 [endoplasmic reticulum] is converted to G00008 [endoplasmic reticulum] (catalysed by (ALG10, ALG10B))
19. G00008 [endoplasmic reticulum] is converted to G00009 [endoplasmic reticulum] + Dolichyl diphosphate (catalysed by DAD1:STT3B:STT3A:DDOST:RPN1:RPN2:TUSC3 complex)
20. G00009 [endoplasmic reticulum] is converted to G00171 [endoplasmic reticulum] (catalysed by MOGS [endoplasmic reticulum])
21. G00171 [endoplasmic reticulum] is converted to G00010 [endoplasmic reticulum] (catalysed by GANAB [endoplasmic reticulum])
22. G00010 [endoplasmic reticulum] is converted to G00011 [endoplasmic reticulum] (catalysed by GANAB [endoplasmic reticulum])
23. G00011 [endoplasmic reticulum] is converted to G10694 [endoplasmic reticulum] (catalysed by MAN1B1 [endoplasmic reticulum])
24. G10694 [endoplasmic reticulum] is converted to G10694 [golgi apparatus]
25. G10694 [golgi apparatus] is converted to G00012 [golgi apparatus] (catalysed by (MAN1A1, MAN1A2, MAN1C1))
26. G00012 [golgi apparatus] is converted to G00013 [golgi apparatus] (catalysed by MGAT1 [golgi apparatus])
27. G00013 [golgi apparatus] is converted to G00014 [golgi apparatus] (catalysed by (MAN2A1, MAN2A2))
28. G00014 [golgi apparatus] is converted to G00015 [golgi apparatus] (catalysed by MGAT2 [golgi apparatus])
29. G00015 [golgi apparatus] is converted to G00019 [golgi apparatus] (catalysed by MGAT3 [golgi apparatus])
30. G00015 [golgi apparatus] is converted to G00020 [golgi apparatus] (catalysed by (MGAT4B, MGAT4A, MGAT4D))
31. G00015 [golgi apparatus] is converted to G00016 [golgi apparatus] (catalysed by FUT8 [golgi apparatus])
32. G00020 [golgi apparatus] is converted to G00021 [golgi apparatus] (catalysed by (MGAT5, MGAT5B))
33. G00021 [golgi apparatus] is converted to G00022 [golgi apparatus] (catalysed by MGAT4C [golgi apparatus])
34. G00016 [golgi apparatus] is converted to G00017 [golgi apparatus] (catalysed by (B4GALT1, B4GALT2, B4GALT3))
35. G00017 [golgi apparatus] is converted to G00018 [golgi apparatus] (catalysed by (ST6GAL1, ST6GAL2))
36. Polyprenol is converted to Dolichol (catalysed by SRD5A3 (LOC100525350))
37. Dolichol is converted to Dolichyl phosphate (catalysed by DOLK)
38. Glucose 6-phosphate leads to Fructose-6-phosphate (catalysed by GPI)
39. Fructose-6-phosphate leads to Mannose-6-phosphate (catalysed by MPI)
40. Mannose-6-phosphate leads to D-mannose 1-phosphate (catalysed by PMM2)
41. D-mannose 1-phosphate leads to GDP-D-mannose (catalysed by (GMPPA, GMPPB))

Genes and proteins (56): MOGS, MPDU1, DAD1, STT3B, DOLPP1, RFT1, ALG10, GANAB, MAN1B1, MGAT1, MAN1A1, MAN2A1, MAN1A2, MAN1C1, MAN2A2, MGAT2, MGAT3, FUT8, B4GALT1, B4GALT2, B4GALT3, ST6GAL1, ST6GAL2, MGAT5, MGAT4C, ALG8, ALG6, ALG9, ALG12, ALG3, STT3A, DDOST, RPN1, RPN2, TUSC3, DOLK, LOC100525350, DPAGT1, ALG13, ALG14, ALG1, ALG2, ALG11, DPM1, DPM2, DPM3, ALG5, GMPPA, GMPPB, PMM2, MPI, GPI, MGAT4B, MGAT4A, MGAT4D, MGAT5B

Metabolites: Dolichol (CHEBI:88766), G10595 (KEGG Glycan G10595), Polyprenol (CHEBI:26199), Dolichyl diphosphate (HMDB01513), Dolichyl phosphate D-mannose (HMDB00994), Fructose-6-phosphate (HMDB0000124), GDP-D-mannose (CHEBI:84880), G00171 (KEGG Glycan G00171), G00010 (KEGG Glycan G00010), G00011 (KEGG Glycan G00011), G10694 (KEGG Glycan G10694), G00012 (KEGG Glycan G00012), G00013 (KEGG Glycan G00013), G00014 (KEGG Glycan G00014), G00015 (KEGG Glycan G00015), G00019 (KEGG Glycan G00019), G00020 (KEGG Glycan G00020), G00016 (KEGG Glycan G00016), G00021 (KEGG Glycan G00021), G00022 (KEGG Glycan G00022), G00017 (KEGG Glycan G00017), G00018 (KEGG Glycan G00018), G10596 (KEGG Glycan G10596), G10597 (KEGG Glycan G10597), G00007 (KEGG Glycan G00007), G10598 (KEGG Glycan G10598), G10599 (KEGG Glycan G10599), G00008 (KEGG Glycan G00008), G00006 (KEGG Glycan G00006), G00009 (KEGG Glycan G00009), Dolichyl phosphate (CHEBI:16214), G00001 (KEGG Glycan G00001), G00002 (KEGG Glycan G00002), G00003 (KEGG Glycan G00003), G00004 (KEGG Glycan G00004), G00005 (KEGG Glycan G00005), G10526 (KEGG Glycan G10526), Dolichyl β-D-glucosyl phosphate (CHEBI:15812), Glucose 6-phosphate (HMDB0001401), Mannose-6-phosphate (HMDB0001078), D-mannose 1-phosphate (CHEBI:35374)

This is the pathway: N-glycan biosynthesis
Sus scrofa pathway, WikiPathways WP5153
This pathway was inferred from Homo sapiens pathway WP5153.gpml (WP5153_r137687) with a 96.0% conversion rate.
Classified as: protein modification pathway; N-linked glycan biosynthetic pathway

This pathways describes the biosynthesis of N-linked (Asparagine-linked) glycans, to form glycoproteins. This process is a type of co-translational and post-translational modification and sometimes referred to as N-linked glycosylation. Glycosylation is important for many processes, including  protein folding and cell-cell adhesion and immune function. 
This pathway was modeled based on Figure 9.3 and 9.4 from [Essentials of Glycobiology [Internet]. 3rd edition](https://www.ncbi.nlm.nih.gov/books/NBK453020/), Figure 17.1 from Dall'Olio and [KEGG]9https://www.genome.jp/pathway/hsa005100.

Diagram labels: Cytoplasm; ER lumen; Golgi
References:
- Kranz C et al. (2001) A mutation in the human MPDU1 gene causes congenital disorder of glycosylation type If (CDG-If). J Clin Invest. PMID 11733556
- Dall'Olio F (2018) Glycobiology of Aging. Subcell Biochem. PMID 30779020
- Varki A et al. (2017) Essentials of Glycobiology [Internet]. 3rd edition. https://www.ncbi.nlm.nih.gov/books/NBK453020/. PMID 28876855
- N-Glycan biosynthesis - Homo sapiens (human) https://www.kegg.jp/entry/pathway+hsa00510. KEGG Pathway hsa00510